Histidine metabolism - Symbiobacterium thermophilum
KEGG pathway sth00340
Organism: Symbiobacterium thermophilum (Prokaryotes > Bacteria > Clostridia > Symbiobacterium)
The steps and any description are KEGG's general ones. This genome's genes are matched to them by orthology.
Class: Metabolism > Amino acid metabolism

## Histidine biosynthesis, PRPP => histidine (module M00026, complete in this genome)
1. 5-Phospho-alpha-D-ribose 1-diphosphate <=> 1-(5-Phospho-D-ribosyl)-ATP. 1-(5-Phospho-D-ribosyl)-ATP + Diphosphate <=> ATP + 5-Phospho-alpha-D-ribose 1-diphosphate (R01071, EC 2.4.2.17). Catalysed by ATP phosphoribosyltransferase: hisG (STH2838); ATP phosphoribosyltransferase regulatory subunit: hisS2 (STH2839).
2. 1-(5-Phospho-D-ribosyl)-ATP => Phosphoribosyl-AMP. 1-(5-Phospho-D-ribosyl)-ATP + H2O <=> Phosphoribosyl-AMP + Diphosphate (R04035, EC 3.6.1.31). Catalysed by phosphoribosyl-AMP cyclohydrolase / phosphoribosyl-ATP pyrophosphohydrolase: hisI (STH2832).
3. Phosphoribosyl-AMP => 5-(5-Phospho-D-ribosylaminoformimino)-1-(5-phosphoribosyl)-imidazole-4-carboxamide. Phosphoribosyl-AMP + H2O <=> 5-(5-Phospho-D-ribosylaminoformimino)-1-(5-phosphoribosyl)-imidazole-4-carboxamide (R04037, EC 3.5.4.19). Catalysed by phosphoribosyl-AMP cyclohydrolase / phosphoribosyl-ATP pyrophosphohydrolase: hisI.
4. 5-(5-Phospho-D-ribosylaminoformimino)-1-(5-phosphoribosyl)-imidazole-4-carboxamide <=> N-(5'-Phospho-D-1'-ribulosylformimino)-5-amino-1-(5''-phospho-D-ribosyl)-4-imidazolecarboxamide (R04640, EC 5.3.1.16). Catalysed by phosphoribosylformimino-5-aminoimidazole carboxamide ribotide isomerase: hisA (STH2834).
5. N-(5'-Phospho-D-1'-ribulosylformimino)-5-amino-1-(5''-phospho-D-ribosyl)-4-imidazolecarboxamide => D-erythro-1-(Imidazol-4-yl)glycerol 3-phosphate. N-(5'-Phospho-D-1'-ribulosylformimino)-5-amino-1-(5''-phospho-D-ribosyl)-4-imidazolecarboxamide + L-Glutamine <=> D-erythro-1-(Imidazol-4-yl)glycerol 3-phosphate + 1-(5'-Phosphoribosyl)-5-amino-4-imidazolecarboxamide + L-Glutamate (R04558, EC 4.3.2.10). Catalysed by imidazole glycerol-phosphate synthase subunit HisF: hisF (STH2833); imidazole glycerol-phosphate synthase subunit HisH: hisH (STH2835).
6. D-erythro-1-(Imidazol-4-yl)glycerol 3-phosphate => 3-(Imidazol-4-yl)-2-oxopropyl phosphate. D-erythro-1-(Imidazol-4-yl)glycerol 3-phosphate <=> 3-(Imidazol-4-yl)-2-oxopropyl phosphate + H2O (R03457, EC 4.2.1.19). Catalysed by imidazoleglycerol-phosphate dehydratase: hisB (STH2836).
7. 3-(Imidazol-4-yl)-2-oxopropyl phosphate <=> L-Histidinol phosphate. L-Histidinol phosphate + 2-Oxoglutarate <=> 3-(Imidazol-4-yl)-2-oxopropyl phosphate + L-Glutamate (R03243, EC 2.6.1.9). Catalysed by histidinol-phosphate aminotransferase: hisC (STH2831).
8. L-Histidinol phosphate => L-Histidinol. L-Histidinol phosphate + H2O <=> L-Histidinol + Orthophosphate (R03013, EC 3.1.3.15). Catalysed by histidinol-phosphatase (PHP family): STH2574.
9. L-Histidinol => L-Histidinal. L-Histidinol + NAD+ <=> L-Histidinal + NADH + H+ (R03012, EC 1.1.1.23). Catalysed by histidinol dehydrogenase: hisD (STH2837).
10. L-Histidinal => L-Histidine. L-Histidinal + H2O + NAD+ <=> L-Histidine + NADH + H+ (R01163, EC 1.1.1.23). Catalysed by histidinol dehydrogenase: hisD.

## Histidine degradation, histidine => N-formiminoglutamate => glutamate (module M00045, complete in this genome)
1. L-Histidine => Urocanate. L-Histidine <=> Urocanate + Ammonia (R01168, EC 4.3.1.3). Catalysed by histidine ammonia-lyase: STH3194.
2. Urocanate => 4-Imidazolone-5-propanoate. 4-Imidazolone-5-propanoate <=> Urocanate + H2O (R02914, EC 4.2.1.49). Catalysed by urocanate hydratase: STH3193.
3. 4-Imidazolone-5-propanoate => N-Formimino-L-glutamate. 4-Imidazolone-5-propanoate + H2O <=> N-Formimino-L-glutamate (R02288, EC 3.5.2.7). Catalysed by imidazolonepropionase: STH3191.
4. N-Formimino-L-glutamate => N-Formyl-L-glutamate. Reaction R02286. No gene is listed for this step.
5. N-Formyl-L-glutamate => L-Glutamate. Reaction R00525. No gene is listed for this step.
Alternative to steps 4-5: N-Formimino-L-glutamate <=> L-Glutamate. 5-Formiminotetrahydrofolate + L-Glutamate <=> Tetrahydrofolate + N-Formimino-L-glutamate (R02287, EC 2.1.2.5). Catalysed by glutamate formiminotransferase / 5-formyltetrahydrofolate cyclo-ligase: STH3192.

## Modules complete in this genome
Histidine biosynthesis, PRPP => histidine (M00026)
Histidine degradation, histidine => N-formiminoglutamate => glutamate (M00045)
